NAD(+) biosynthesis in Stygiolobus azoricus

Class: Cofactor biosynthesis. Proteins placed by automatic annotation (unreviewed entries).

Sub-pathway: NAD(+) from deamido-NAD(+) (ammonia route)
Step 1 of 1: NAD(+) synthase (EC 6.3.1.5). Genes: nadE (D1868_09175, A0A650CQN7)
  deamido-NAD(+) + NH4(+) + ATP = AMP + diphosphate + NAD(+) + H(+) [RHEA:21188]

Sub-pathway: NAD(+) from nicotinamide D-ribonucleotide
Step 1 of 1: nicotinamide-nucleotide adenylyltransferase (EC 2.7.7.1). Genes: D1868_01845 (A0A650CLU8), D1868_01255 (A0A650CMN4)
  beta-nicotinamide D-ribonucleotide + ATP + H(+) = diphosphate + NAD(+) [RHEA:21360]

Sub-pathway: nicotinate D-ribonucleotide from nicotinate
Step 1 of 1: nicotinate phosphoribosyltransferase (EC 6.3.4.21). Genes: D1868_02955 (A0A650CMG2)
  5-phospho-alpha-D-ribose 1-diphosphate + nicotinate + ATP + H2O = nicotinate beta-D-ribonucleotide + ADP + phosphate + diphosphate [RHEA:36163]

Sub-pathway: quinolinate from iminoaspartate
Step 1 of 1: quinolinate synthase (EC 2.5.1.72). Genes: nadA (D1868_09245, A0A650CQM6)
  iminosuccinate + dihydroxyacetone phosphate = quinolinate + phosphate + 2 H2O + H(+) [RHEA:25888]

Sub-pathway: nicotinate D-ribonucleotide from quinolinate
Step 1 of 1: nicotinate-nucleotide diphosphorylase (carboxylating) (EC 2.4.2.19). Genes: nadC (D1868_01295, A0A650CRS9)
  nicotinate beta-D-ribonucleotide + CO2 + diphosphate = quinolinate + 5-phospho-alpha-D-ribose 1-diphosphate + 2 H(+) [RHEA:12733]

Not placed at a step:
Other members. Genes: D1868_01285 (A0A650CLZ2)
